Clusters of the STRING functional association network
Organism: Capsicum annuum

Mixed, incl. EGF-like calcium-binding domain, and Cytochrome C biogenesis protein transmembrane region: T459_23655, T459_05999, T459_32832, T459_32679, T459_32237, T459_27275, T459_25595, T459_18753, T459_02854, T459_02951, T459_03775
EGF-like calcium-binding domain, and EF hand: T459_23655, T459_05999, T459_32832, T459_32237, T459_27275, T459_25595
Plastid outer membrane, and Receptor-like protein kinase ANXUR1-like: T459_09005, T459_15480, T459_16045, T459_18798, T459_15159, T459_06143
DNA binding domain, and BSD domain superfamily: T459_21965, T459_32025, T459_26558, T459_25095, T459_30078, T459_05231, T459_10298, T459_16453, T459_12040, T459_11974, T459_15551, T459_19814, T459_20424, T459_33904, T459_33863, T459_29291, T459_30069, T459_30487, T459_31158, T459_31228, T459_31383, T459_27132, T459_27274, T459_27394, T459_25223, T459_23733, T459_24026, T459_24491, WRKY1-2, T459_21660, T459_20260, T459_20245, T459_20873, T459_15710, T459_14624, T459_15179, T459_12523, T459_08600, T459_10367, T459_04595, T459_04772, WRKY-c, T459_00217, T459_00727, T459_03933, T459_03931, T459_10545, T459_17545, upa6
DNA binding domain, and Rare lipoprotein A (RlpA)-like double-psi beta-barrel: T459_21965, T459_32025, T459_26558, T459_25095, T459_30078, T459_10298, T459_16453, T459_12040, T459_19814, T459_33904, T459_33863, T459_29291, T459_30069, T459_30487, T459_31158, T459_31228, T459_27132, T459_27274, T459_27394, T459_25223, T459_23733, T459_24491, WRKY1-2, T459_21660, T459_20260, T459_20245, T459_20873, T459_15710, T459_14624, T459_15179, T459_12523, T459_08600, T459_10367, T459_04595, T459_04772, WRKY-c, T459_00217, T459_00727, T459_03933, T459_03931, T459_10545, T459_17545, upa6
DNA binding domain, and Rare lipoprotein A (RlpA)-like double-psi beta-barrel: T459_21965, T459_32025, T459_26558, T459_25095, T459_30078, T459_10298, T459_12040, T459_19814, T459_33904, T459_33863, T459_29291, T459_30069, T459_30487, T459_31158, T459_31228, T459_27132, T459_27274, T459_27394, T459_25223, T459_23733, WRKY1-2, T459_21660, T459_20873, T459_15710, T459_14624, T459_15179, T459_12523, T459_08600, T459_10367, T459_04595, T459_04772, WRKY-c, T459_00727, T459_03933, T459_03931, T459_10545, T459_17545, upa6
DNA binding domain, and Rare lipoprotein A (RlpA)-like double-psi beta-barrel: T459_21965, T459_32025, T459_26558, T459_25095, T459_30078, T459_10298, T459_12040, T459_19814, T459_33863, T459_29291, T459_30487, T459_31158, T459_31228, T459_27274, T459_27394, T459_23733, T459_21660, T459_20873, T459_15710, T459_15179, T459_12523, T459_10367, T459_04595, T459_04772, WRKY-c, T459_00727, T459_03933, T459_03931, upa6
DNA binding domain, and Rare lipoprotein A (RlpA)-like double-psi beta-barrel: T459_21965, T459_32025, T459_30078, T459_10298, T459_12040, T459_19814, T459_29291, T459_31158, T459_31228, T459_27274, T459_27394, T459_23733, T459_21660, T459_15710, T459_15179, T459_12523, T459_10367, T459_04595, T459_04772, WRKY-c, T459_00727, T459_03933, upa6
DNA binding domain, and Expansin: T459_10298, T459_12040, T459_29291, T459_31158, T459_31228, T459_15179, T459_10367, T459_04595, T459_04772, WRKY-c, upa6
Mixed, incl. Expansin, and Promoter-specific chromatin binding: T459_29291, T459_31158, T459_31228, T459_15179, T459_10367, upa6
Mixed, incl. Domain of unknown function (DUF4218), and Positive regulation of cell differentiation: T459_21965, T459_30078, T459_27394, T459_23733, T459_12523, T459_00727, T459_03933
Response to chitin, and FY-rich, N-terminal: T459_30069, T459_27132, T459_08600, T459_10545, T459_17545
Mixed, incl. Expansin, and uDENN domain: T459_25958, T459_31159, T459_07177, T459_10451, T459_16182, T459_18264, T459_18461, T459_06552, T459_01159, T459_02118, T459_03688
Zn-cluster domain, and Expansin: T459_25958, T459_31159, T459_07177, T459_10451, T459_03688
MEI2-like, RNA recognition motif 3, and Domain in transcription factors and synapse-associated proteins: T459_20415, T459_32630, T459_24796, T459_12942, T459_08588
Respiratory chain complex II assembly, and Sigma-54 interaction domain, ATP-binding site 1: T459_35469, T459_05301, T459_10657, T459_25588, T459_22742, T459_12557, T459_00549
Mixed, incl. Respiratory supercomplex factor 2, mitochondrial, and CRT-like, chloroquine-resistance transporter-like: T459_34116, T459_31554, T459_09300, T459_01354, T459_01352, T459_03683
Thaumatin family, and Root cap development: T459_33028, T459_25952, T459_30621, T459_04580, T459_06595, T459_00054, T459_06927, T459_00348, T459_00347, T459_15174, T459_19692, T459_30620, T459_30622, T459_26100, T459_22953, T459_11528, T459_09282, T459_00349, T459_00327
Mixed, incl. Root cap development, and Thaumatin family: T459_33028, T459_04580, T459_06595, T459_00054, T459_00348, T459_19692, T459_26100, T459_09282
Thaumatin family, and Thaumatin family: T459_25952, T459_06927, T459_15174, T459_30620, T459_30622, T459_22953, T459_11528
Mixed, incl. Prp19 complex, and Positive regulation of RNA splicing: T459_23213, T459_24641, T459_28646, T459_29174, T459_22494, T459_06270, T459_09795, T459_01196, T459_35168, T459_32599, T459_31935, T459_29284, T459_30422, T459_30931, T459_30930, T459_30933, T459_30935, T459_26950, T459_25244, T459_26391, T459_26555, T459_22436, T459_24285, T459_19942, T459_18477, T459_13933, T459_14842, T459_15496, T459_12168, T459_12883, T459_12885, T459_07662, T459_07930, T459_08861, T459_10748, T459_04812, T459_06060, T459_00626, T459_00997, T459_01001, T459_00999, T459_01199, T459_02719
Mixed, incl. Prp19 complex, and SKIP/SNW domain: T459_24641, T459_28646, T459_29174, T459_22494, T459_09795, T459_01196, T459_35168, T459_29284, T459_30422, T459_26950, T459_25244, T459_26555, T459_22436, T459_24285, T459_13933, T459_14842, T459_15496, T459_12168, T459_12883, T459_12885, T459_07662, T459_07930, T459_10748, T459_04812, T459_06060, T459_00626, T459_00997, T459_01001, T459_00999, T459_02719
Mixed, incl. Plastid-lipid-associated protein, and Protein CURVATURE THYLAKOID 1: T459_31940, T459_32512, T459_23505, T459_33249, T459_03627, T459_15649, T459_02414, T459_02464, T459_04362, T459_09972, T459_09528, T459_33347, T459_10181, T459_07699, T459_00284, T459_13531, T459_16706, T459_17547, T459_18861, T459_17440, T459_34249, T459_32581, T459_32167, T459_29343, T459_30034, T459_26979, T459_27791, T459_27817, T459_27864, T459_25158, T459_25798, T459_26462, T459_24522, T459_21881, T459_20547, T459_12562, T459_08024, T459_04260, T459_02415, T459_03753, T459_03746, T459_03969
Mixed, incl. Plastid-lipid-associated protein, and Protein CURVATURE THYLAKOID 1: T459_31940, T459_32512, T459_33249, T459_03627, T459_15649, T459_02464, T459_04362, T459_09528, T459_33347, T459_10181, T459_07699, T459_00284, T459_13531, T459_17547, T459_18861, T459_17440, T459_34249, T459_32581, T459_32167, T459_29343, T459_30034, T459_27864, T459_25158, T459_25798, T459_26462, T459_24522, T459_21881, T459_20547, T459_12562, T459_04260, T459_02415, T459_03753, T459_03746
Mixed, incl. Plastid-lipid-associated protein, and Protein CURVATURE THYLAKOID 1: T459_32512, T459_33249, T459_03627, T459_15649, T459_02464, T459_09528, T459_33347, T459_07699, T459_00284, T459_13531, T459_18861, T459_17440, T459_34249, T459_32167, T459_29343, T459_30034, T459_27864, T459_25158, T459_25798, T459_26462, T459_24522, T459_21881, T459_20547, T459_12562, T459_04260, T459_03753, T459_03746
Mixed, incl. Protein CURVATURE THYLAKOID 1, and CP12 domain: T459_33249, T459_03627, T459_15649, T459_02464, T459_09528, T459_33347, T459_00284, T459_13531, T459_17440, T459_32167, T459_29343, T459_25158, T459_25798, T459_24522, T459_21881, T459_20547, T459_12562, T459_04260
Mixed, incl. Protein CURVATURE THYLAKOID 1, and YbaB/EbfC DNA-binding family: T459_03627, T459_15649, T459_02464, T459_09528, T459_17440, T459_32167, T459_25798, T459_24522, T459_21881, T459_20547, T459_12562, T459_04260
Prp19 complex, and SKIP/SNW domain: T459_24641, T459_28646, T459_22494, T459_09795, T459_01196, T459_35168, T459_30422, T459_26950, T459_25244, T459_26555, T459_22436, T459_24285, T459_13933, T459_14842, T459_12168, T459_12883, T459_07662, T459_07930, T459_10748, T459_04812, T459_06060, T459_00997, T459_01001, T459_00999
Mixed, incl. Protein CHAPERONE-LIKE PROTEIN OF POR1-like , and PRC-barrel-like superfamily: T459_32167, T459_25798, T459_21881, T459_20547, T459_12562, T459_04260
Prp19 complex, and Pre-mRNA-splicing factor BUD31: T459_24641, T459_28646, T459_22494, T459_09795, T459_01196, T459_35168, T459_30422, T459_26950, T459_25244, T459_24285, T459_13933, T459_14842, T459_12883, T459_07662, T459_10748, T459_04812, T459_06060, T459_00999
YbaB/EbfC DNA-binding family, and CP12 domain: T459_03627, T459_15649, T459_02464, T459_09528, T459_17440, T459_24522
Prp19 complex, and Saf4/Yju2 protein: T459_24641, T459_09795, T459_01196, T459_30422, T459_25244, T459_24285, T459_13933, T459_14842, T459_07662, T459_10748, T459_06060, T459_00999
Plastid-lipid-associated protein: T459_07699, T459_30034, T459_26462, T459_03753, T459_03746
Mixed, incl. Ycf54-like superfamily, and Phosphoenolpyruvate transport: T459_31940, T459_04362, T459_10181, T459_17547, T459_32581, T459_02415
Prp19 complex: T459_09795, T459_30422, T459_25244, T459_14842, T459_00999
Mixed, incl. Polyketide cyclase/dehydrase-like ORF3, and Photosystem stoichiometry adjustment: T459_23505, T459_02414, T459_26979, T459_27791, T459_27817
Mixed, incl. Cytochrome b6f complex assembly, and Alanine racemase, N-terminal: T459_21444, T459_23325, T459_29843, T459_05916, T459_04282, T459_04377, T459_07867, T459_08942, T459_11810, T459_14512, T459_09015, T459_17973, T459_34005, T459_31121, T459_31216, T459_24690, T459_23784, T459_21997, T459_09263, T459_04324, T459_06358, T459_00042, T459_00455, T459_03990
Mixed, incl. Uncharacterised protein family Ycf49, and Stromule: T459_21444, T459_23325, T459_07867, T459_08942, T459_11810, T459_17973, T459_34005, T459_31121, T459_31216, T459_21997, T459_04324, T459_06358, T459_00455, T459_03990
Mixed, incl. PAM68-like, and CGLD27-like: T459_21444, T459_08942, T459_31121, T459_04324, T459_06358, T459_03990
Protein of unknown function DUF4079, and Stromule: T459_23325, T459_11810, T459_17973, T459_31216, T459_21997
